Cellular respiration > oxidative phosphorylation > ATP synthase complex > peripheral MF1 subcomplex > subunit alpha
Lotus japonicus, MapMan bin assignment (MapMan store resource 543)

Identifier: 2.4.6.2.1
Parent bin: Cellular respiration > oxidative phosphorylation > ATP synthase complex > peripheral MF1 subcomplex

Genes assigned to this bin (1):
- g9jlt6
